Pathway: Tryptophan metabolism - Mycolicibacterium smegmatis MC2 155
KEGG pathway msb00380
Organism: Mycolicibacterium smegmatis MC2 155 (Prokaryotes > Bacteria > Actinomycetota > Mycolicibacterium)
Derived from the reference map by orthology, which does not show that the pathway is active here.
Class: Metabolism > Amino acid metabolism

[Reactions]
* 2-Amino-3-carboxymuconate semialdehyde => 2-Aminomuconate semialdehyde. 2-Amino-3-carboxymuconate semialdehyde <=> 2-Aminomuconate semialdehyde + CO2 (R04323, EC 4.1.1.45). Catalysed by aminocarboxymuconate-semialdehyde decarboxylase: LJ00_32065.
* 3-Hydroxyanthranilate => Cinnavalininate. 2 3-Hydroxyanthranilate + 4 Oxygen <=> Cinnavalininate + 2 Superoxide + 2 Hydrogen peroxide + 2 H+ (R02670, EC 1.11.1.21, 1.11.1.6). Catalysed by catalase: LJ00_17345, LJ00_18425, LJ00_30815; catalase-peroxidase: LJ00_17220, LJ00_18525, LJ00_31555.
* Indole-3-acetaldehyde => Indole-3-acetate. Indole-3-acetaldehyde + NAD+ + H2O <=> Indole-3-acetate + NADH + H+ (R02678, EC 1.2.1.3). Catalysed by aldehyde dehydrogenase (NAD+): LJ00_01550, LJ00_01635, LJ00_02255, LJ00_11140, LJ00_12700, LJ00_14330, LJ00_16855, LJ00_23735, LJ00_28975.
* (Indol-3-yl)acetamide => Indole-3-acetate. (Indol-3-yl)acetamide + H2O <=> Indole-3-acetate + Ammonia (R03096, EC 3.5.1.4). Catalysed by amidase: LJ00_02400, LJ00_12550, LJ00_17440, LJ00_19720, LJ00_22225, LJ00_32980.
* 3-Indoleacetonitrile => Indole-3-acetate. 3-Indoleacetonitrile + 2 H2O <=> Indole-3-acetate + Ammonia (R03093, EC 3.5.5.1). Catalysed by nitrilase: LJ00_05570, LJ00_20520, LJ00_26555.
* 3-Indoleacetonitrile => (Indol-3-yl)acetamide. (Indol-3-yl)acetamide <=> 3-Indoleacetonitrile + H2O (R04020, EC 4.2.1.84). Catalysed by nitrile hydratase subunit alpha: LJ00_01890; nitrile hydratase subunit beta: LJ00_01885.
* 3-Hydroxykynurenamine => 4,8-Dihydroxyquinoline. 3-Hydroxykynurenamine + Oxygen <=> 4,8-Dihydroxyquinoline + Ammonia + Hydrogen peroxide (R04907, EC 1.4.3.4). Catalysed by monoamine oxidase: LJ00_10150.
* 2-Oxoadipate => Glutaryl-CoA. 2-Oxoadipate + CoA + NAD+ <=> Glutaryl-CoA + CO2 + NADH + H+ (R01933, EC 1.2.1.-). Catalysed by dihydrolipoyl dehydrogenase: LJ00_04490.
* Glutaryl-CoA => Crotonoyl-CoA. Glutaryl-CoA + Electron-transferring flavoprotein <=> Crotonoyl-CoA + Reduced electron-transferring flavoprotein + CO2 (R02488, EC 1.3.8.6). Catalysed by glutaryl-CoA dehydrogenase: LJ00_12275, LJ00_26045, LJ00_33045.
* Crotonoyl-CoA => (S)-3-Hydroxybutanoyl-CoA. (S)-3-Hydroxybutanoyl-CoA <=> Crotonoyl-CoA + H2O (R03026, EC 4.2.1.17). Catalysed by enoyl-CoA hydratase: LJ00_05205, LJ00_11575, LJ00_15610, LJ00_23285, LJ00_26095; 3-hydroxyacyl-CoA dehydrogenase / enoyl-CoA hydratase / 3-hydroxybutyryl-CoA epimerase: LJ00_28285.
* (S)-3-Hydroxybutanoyl-CoA => Acetoacetyl-CoA. (S)-3-Hydroxybutanoyl-CoA + NAD+ <=> Acetoacetyl-CoA + NADH + H+ (R01975, EC 1.1.1.35). Catalysed by 3-hydroxyacyl-CoA dehydrogenase / enoyl-CoA hydratase / 3-hydroxybutyryl-CoA epimerase: LJ00_28285.
* Acetoacetyl-CoA => Acetyl-CoA. 2 Acetyl-CoA <=> CoA + Acetoacetyl-CoA (R00238, EC 2.3.1.9). Catalysed by acetyl-CoA C-acetyltransferase: LJ00_01865, LJ00_09465, LJ00_10990, LJ00_11070, LJ00_11130, LJ00_17945, LJ00_24330, LJ00_26075, LJ00_27295, LJ00_27730, LJ00_28290, LJ00_29290.
* 5-Hydroxykynurenamine => 4,6-Dihydroxyquinoline. 5-Hydroxykynurenamine + H2O + Oxygen <=> 4,6-Dihydroxyquinoline + Ammonia + Hydrogen peroxide + H2O (R04908, EC 1.4.3.4). Catalysed by monoamine oxidase: LJ00_10150.
* Serotonin => 5-Hydroxyindoleacetaldehyde. Serotonin + H2O + Oxygen <=> 5-Hydroxyindoleacetaldehyde + Ammonia + Hydrogen peroxide (R02908, EC 1.4.3.4). Catalysed by monoamine oxidase: LJ00_10150.
* 5-Hydroxyindoleacetaldehyde => 5-Hydroxyindoleacetate. 5-Hydroxyindoleacetaldehyde + NAD+ + H2O <=> 5-Hydroxyindoleacetate + H+ + NADH (R04903, EC 1.2.1.3). Catalysed by aldehyde dehydrogenase (NAD+): LJ00_01550, LJ00_01635, LJ00_02255, LJ00_11140, LJ00_12700, LJ00_14330, LJ00_16855, LJ00_23735, LJ00_28975.
* Tryptamine => Indole-3-acetaldehyde. Tryptamine + H2O + Oxygen <=> Indole-3-acetaldehyde + Ammonia + Hydrogen peroxide (R02173, EC 1.4.3.4). Catalysed by monoamine oxidase: LJ00_10150.
